Pyrimidine synthesis in Actinomyces gerencseriae DSM 6844
Subsystem of AGORA2 Actinomyces gerencseriae DSM 6844, a genome-scale metabolic model of Actinomyces gerencseriae DSM 6844, version 2.01. It holds 9 reactions and 13 genes.

1. Carbamoyl-Phosphate Synthase (Glutamine-Hydrolysing) (CBPS), EC 6.3.5.5
   2 ATP + L-glutamine + Water + Bicarbonate -> 2 ADP + Carbamoyl phosphate + L-glutamate + 2 proton + hydrogenphosphate  (cytosol)
   Genes: G448_RS0105320 and G448_RS0105315

2. aspartate carbamoyltransferase (ASPCT), EC 2.1.3.2
   L-aspartate + Carbamoyl phosphate -> N-Carbamoyl-L-aspartate + proton + hydrogenphosphate  (cytosol)
   Genes: G448_RS0105330 or G448_RS0112145

3. Dihydroorotase (DHORTS), EC 3.5.2.3
   (S)-dihydroorotate + Water <-> N-Carbamoyl-L-aspartate + proton  (cytosol)
   Genes: G448_RS0105325

4. CTP Synthase (Glutamine) (CTPS2), EC 6.3.4.2
   ATP + L-glutamine + Water + UTP -> ADP + CTP + L-glutamate + 2 proton + hydrogenphosphate  (cytosol)
   Genes: G448_RS0107945

5. dihydoorotic acid dehydrogenase (quinone8) (DHORD2), EC 1.3.5.2
   (S)-dihydroorotate + Ubiquinone-8 -> Orotate + Ubiquinol-8  (cytosol)
   Genes: G448_RS0107780

6. Orotidine-5-phosphate pyrophosphate phosphoribosyltransferase (OROTPT), EC 2.4.2.10
   Orotate + 5-Phospho-alpha-D-ribose 1-diphosphate -> Orotidine 5-phosphate + Diphosphate  (cytosol)
   Genes: G448_RS0113505

7. Orotidine-5-Phosphate Decarboxylase (OMPDC), EC 4.1.1.23
   proton + Orotidine 5-phosphate -> Carbon dioxide + UMP  (cytosol)
   Genes: G448_RS0105310

8. dihydroorotic acid (menaquinone-8) (DHORD5), EC 1.3.5.2
   (S)-dihydroorotate + Menaquinone 8 -> Menaquinol 8 + Orotate  (cytosol)
   Genes: G448_RS0107780

9. yUMP synthetase (YUMPS), EC 4.2.1.70
   alpha-D-Ribose 5-phosphate + uracil <-> Water + Pseudouridine 5-phosphate  (cytosol)
   Genes: (G448_RS0101065 and G448_RS0102280) or unknown genes and G448_RS0101315 and unknown genes and G448_RS0104595)

Genes: G448_RS0105330, G448_RS0112145, G448_RS0105320, G448_RS0105315, G448_RS0107945, G448_RS0107780, G448_RS0105325, G448_RS0105310, G448_RS0113505, G448_RS0101065, G448_RS0102280, G448_RS0101315, G448_RS0104595